A KEGG organism pathway
Organism: Rhizobium binae (Prokaryotes > Bacteria > Alphaproteobacteria > Rhizobium)
Derived from the reference map by orthology, which does not show that the pathway is active here.

Reaction sequence 1
(1) Uracil <=> 5,6-Dihydrouracil. 5,6-Dihydrouracil + NAD+ <=> Uracil + NADH + H+ (R00977, EC 1.3.1.1). Catalysed by dihydropyrimidine dehydrogenase (NAD+) subunit PreT: J2J99_17130; dihydropyrimidine dehydrogenase (NAD+) subunit PreA: preA (J2J99_17135).
(2) 5,6-Dihydrouracil <=> 3-Ureidopropionate. 5,6-Dihydrouracil + H2O <=> 3-Ureidopropionate (R02269, EC 3.5.2.2). Catalysed by dihydropyrimidinase: hydA (J2J99_17215).
(3) 3-Ureidopropionate <=> beta-Alanine. 3-Ureidopropionate + H2O <=> beta-Alanine + CO2 + Ammonia (R00905, EC 3.5.1.6). Catalysed by beta-ureidopropionase / N-carbamoyl-L-amino-acid hydrolase: J2J99_01950, J2J99_11245, J2J99_17205.
(4) New starting compound: Thymine => (R)-5,6-Dihydrothymine. (R)-5,6-Dihydrothymine + NAD+ <=> Thymine + NADH + H+ (R11026, EC 1.3.1.1). Catalysed by dihydropyrimidine dehydrogenase (NAD+) subunit PreT: J2J99_17130; dihydropyrimidine dehydrogenase (NAD+) subunit PreA: preA.
(5) (R)-5,6-Dihydrothymine => (R)-3-Ureidoisobutyrate. (R)-5,6-Dihydrothymine + H2O <=> (R)-3-Ureidoisobutyrate (R03055, EC 3.5.2.2). Catalysed by dihydropyrimidinase: hydA.
(6) (R)-3-Ureidoisobutyrate => (R)-3-Amino-2-methylpropanoate. (R)-3-Ureidoisobutyrate + H2O <=> (R)-3-Amino-2-methylpropanoate + CO2 + Ammonia (R04666, EC 3.5.1.6). Catalysed by beta-ureidopropionase / N-carbamoyl-L-amino-acid hydrolase: J2J99_01950, J2J99_11245, J2J99_17205.

Further reactions
Propanoyl-CoA <=> Propenoyl-CoA. Electron-transferring flavoprotein + Propanoyl-CoA <=> Reduced electron-transferring flavoprotein + Propenoyl-CoA (R04432, EC 1.3.8.1). Catalysed by butyryl-CoA dehydrogenase: J2J99_24675.
Propenoyl-CoA <=> 3-Hydroxypropionyl-CoA. 3-Hydroxypropionyl-CoA <=> Propenoyl-CoA + H2O (R03045, EC 4.2.1.17). Catalysed by enoyl-CoA hydratase: J2J99_01980; 3-hydroxyacyl-CoA dehydrogenase / enoyl-CoA hydratase / 3-hydroxybutyryl-CoA epimerase: J2J99_02935.
3-Oxopropanoate => Acetyl-CoA. 3-Oxopropanoate + CoA + NAD+ <=> Acetyl-CoA + CO2 + NADH + H+ (R00705, EC 1.2.1.18, 1.2.1.27). Catalysed by malonate-semialdehyde dehydrogenase (acetylating) / methylmalonate-semialdehyde dehydrogenase: J2J99_03915.
3-Oxopropanoate => Acetyl-CoA. 3-Oxopropanoate + CoA + NADP+ <=> Acetyl-CoA + CO2 + NADPH + H+ (R00706, EC 1.2.1.18). Catalysed by malonate-semialdehyde dehydrogenase (acetylating) / methylmalonate-semialdehyde dehydrogenase: J2J99_03915.
3-Oxopropanoate <=> beta-Alanine. L-Alanine + 3-Oxopropanoate <=> Pyruvate + beta-Alanine (R00907, EC 2.6.1.18). Catalysed by beta-alanine--pyruvate transaminase: J2J99_16195, J2J99_23460.
beta-Alanine <=> 3-Oxopropanoate. beta-Alanine + 2-Oxoglutarate <=> 3-Oxopropanoate + L-Glutamate (R00908, EC 2.6.1.19). Catalysed by 4-aminobutyrate aminotransferase: J2J99_00485.
beta-Alanine => Pantothenate. ATP + (R)-Pantoate + beta-Alanine <=> AMP + Diphosphate + Pantothenate (R02473, EC 6.3.2.1). Catalysed by pantoate--beta-alanine ligase: J2J99_23195.
L-Aspartate => beta-Alanine. L-Aspartate <=> beta-Alanine + CO2 (R00489, EC 4.1.1.11). Catalysed by aspartate 1-decarboxylase: J2J99_31505.
3-Aminopropanal => beta-Alanine. 3-Aminopropanal + NAD+ + H2O <=> beta-Alanine + NADH + H+ (R00904, EC 1.2.1.3). Catalysed by aldehyde dehydrogenase (NAD+): J2J99_22255, J2J99_23825.
4-Aminobutyraldehyde => 4-Aminobutanoate. 4-Aminobutyraldehyde + NAD+ + H2O <=> 4-Aminobutanoate + NADH + H+ (R02549, EC 1.2.1.19, 1.2.1.3). Catalysed by aldehyde dehydrogenase (NAD+): J2J99_22255, J2J99_23825; aminobutyraldehyde dehydrogenase: J2J99_19430.

Name of this pathway: beta-Alanine metabolism - Rhizobium binae
KEGG pathway rbq00410
Class: Metabolism > Metabolism of other amino acids

Modules complete in this genome
Pyrimidine degradation, uracil => beta-alanine, thymine => 3-aminoisobutanoate (M00046)
